# MELO3C011572 targets (part 1 of 2)

Organism: Cucumis melo
Source: PlantRegMap
Method: promoter scan with the factor's binding motif, no further support

Genes with the motif in their promoter (3379):
MELO3C000008, MELO3C000013, MELO3C000016, MELO3C000038, MELO3C000042, MELO3C000052, MELO3C000055, MELO3C000067, MELO3C000068, MELO3C000072, MELO3C000075, MELO3C000078, MELO3C000080, MELO3C000089, MELO3C000091, MELO3C000092, MELO3C000094, MELO3C000095, MELO3C000102, MELO3C000112, MELO3C000122, MELO3C000131, MELO3C000137, MELO3C000154, MELO3C000157,
MELO3C000162, MELO3C000169, MELO3C000170, MELO3C000171, MELO3C000172, MELO3C000177, MELO3C000186, MELO3C000189, MELO3C000190, MELO3C000192, MELO3C000202, MELO3C000205, MELO3C000211, MELO3C000217, MELO3C000250, MELO3C000266, MELO3C000274, MELO3C000278, MELO3C000293, MELO3C000296, MELO3C000307, MELO3C000313, MELO3C000314, MELO3C000323, MELO3C000328,
MELO3C000338, MELO3C000341, MELO3C000353, MELO3C000358, MELO3C000360, MELO3C000385, MELO3C000386, MELO3C000391, MELO3C000396, MELO3C000413, MELO3C000418, MELO3C000426, MELO3C000430, MELO3C000432, MELO3C000434, MELO3C000435, MELO3C000437, MELO3C000441, MELO3C000458, MELO3C000464, MELO3C000472, MELO3C000478, MELO3C000481, MELO3C000486, MELO3C000495,
MELO3C000496, MELO3C000503, MELO3C000520, MELO3C000521, MELO3C000532, MELO3C000542, MELO3C000546, MELO3C000549, MELO3C000553, MELO3C000554, MELO3C000559, MELO3C000561, MELO3C000567, MELO3C000573, MELO3C000579, MELO3C000588, MELO3C000589, MELO3C000607, MELO3C000610, MELO3C000612, MELO3C000614, MELO3C000616, MELO3C000632, MELO3C000635, MELO3C000637,
MELO3C000646, MELO3C000648, MELO3C000657, MELO3C000668, MELO3C000670, MELO3C000678, MELO3C000681, MELO3C000686, MELO3C000690, MELO3C000692, MELO3C000696, MELO3C000702, MELO3C000705, MELO3C000719, MELO3C000720, MELO3C000727, MELO3C000737, MELO3C000744, MELO3C000747, MELO3C000749, MELO3C000750, MELO3C000765, MELO3C000775, MELO3C000776, MELO3C000782,
MELO3C000783, MELO3C000785, MELO3C000786, MELO3C000814, MELO3C000819, MELO3C000820, MELO3C000834, MELO3C000845, MELO3C000851, MELO3C000852, MELO3C000853, MELO3C000855, MELO3C000858, MELO3C000861, MELO3C000863, MELO3C000864, MELO3C000866, MELO3C000870, MELO3C000872, MELO3C000877, MELO3C000883, MELO3C000897, MELO3C000901, MELO3C000905, MELO3C000907,
MELO3C000908, MELO3C000915, MELO3C000918, MELO3C000920, MELO3C000935, MELO3C000936, MELO3C000939, MELO3C000943, MELO3C000945, MELO3C000949, MELO3C000954, MELO3C000961, MELO3C000975, MELO3C000980, MELO3C000992, MELO3C000996, MELO3C000999, MELO3C001004, MELO3C001010, MELO3C001013, MELO3C001016, MELO3C001017, MELO3C001021, MELO3C001022, MELO3C001025,
MELO3C001026, MELO3C001028, MELO3C001038, MELO3C001040, MELO3C001042, MELO3C001045, MELO3C001049, MELO3C001050, MELO3C001054, MELO3C001064, MELO3C001066, MELO3C001070, MELO3C001073, MELO3C001074, MELO3C001077, MELO3C001080, MELO3C001086, MELO3C001087, MELO3C001094, MELO3C001095, MELO3C001098, MELO3C001099, MELO3C001108, MELO3C001109, MELO3C001116,
MELO3C001118, MELO3C001124, MELO3C001125, MELO3C001126, MELO3C001133, MELO3C001134, MELO3C001138, MELO3C001139, MELO3C001141, MELO3C001145, MELO3C001147, MELO3C001149, MELO3C001150, MELO3C001154, MELO3C001155, MELO3C001160, MELO3C001161, MELO3C001182, MELO3C001188, MELO3C001194, MELO3C001196, MELO3C001199, MELO3C001201, MELO3C001203, MELO3C001204,
MELO3C001223, MELO3C001229, MELO3C001230, MELO3C001231, MELO3C001234, MELO3C001236, MELO3C001240, MELO3C001244, MELO3C001248, MELO3C001249, MELO3C001257, MELO3C001265, MELO3C001267, MELO3C001269, MELO3C001271, MELO3C001274, MELO3C001278, MELO3C001279, MELO3C001280, MELO3C001283, MELO3C001284, MELO3C001290, MELO3C001297, MELO3C001299, MELO3C001300,
MELO3C001301, MELO3C001302, MELO3C001316, MELO3C001318, MELO3C001321, MELO3C001322, MELO3C001325, MELO3C001329, MELO3C001335, MELO3C001339, MELO3C001346, MELO3C001350, MELO3C001361, MELO3C001366, MELO3C001368, MELO3C001371, MELO3C001375, MELO3C001376, MELO3C001386, MELO3C001390, MELO3C001391, MELO3C001395, MELO3C001400, MELO3C001401, MELO3C001403,
MELO3C001410, MELO3C001411, MELO3C001413, MELO3C001417, MELO3C001421, MELO3C001425, MELO3C001429, MELO3C001437, MELO3C001442, MELO3C001447, MELO3C001450, MELO3C001453, MELO3C001460, MELO3C001462, MELO3C001468, MELO3C001469, MELO3C001470, MELO3C001474, MELO3C001478, MELO3C001479, MELO3C001481, MELO3C001482, MELO3C001483, MELO3C001486, MELO3C001492,
MELO3C001495, MELO3C001503, MELO3C001509, MELO3C001516, MELO3C001518, MELO3C001519, MELO3C001521, MELO3C001522, MELO3C001524, MELO3C001527, MELO3C001532, MELO3C001537, MELO3C001539, MELO3C001542, MELO3C001543, MELO3C001546, MELO3C001565, MELO3C001567, MELO3C001569, MELO3C001570, MELO3C001572, MELO3C001573, MELO3C001577, MELO3C001579, MELO3C001580,
MELO3C001581, MELO3C001583, MELO3C001584, MELO3C001590, MELO3C001593, MELO3C001597, MELO3C001602, MELO3C001606, MELO3C001609, MELO3C001611, MELO3C001612, MELO3C001613, MELO3C001615, MELO3C001617, MELO3C001620, MELO3C001628, MELO3C001630, MELO3C001631, MELO3C001637, MELO3C001640, MELO3C001646, MELO3C001652, MELO3C001662, MELO3C001663, MELO3C001668,
MELO3C001670, MELO3C001672, MELO3C001673, MELO3C001680, MELO3C001682, MELO3C001683, MELO3C001685, MELO3C001695, MELO3C001696, MELO3C001697, MELO3C001707, MELO3C001708, MELO3C001710, MELO3C001725, MELO3C001730, MELO3C001733, MELO3C001737, MELO3C001739, MELO3C001740, MELO3C001741, MELO3C001748, MELO3C001754, MELO3C001755, MELO3C001764, MELO3C001772,
MELO3C001774, MELO3C001776, MELO3C001777, MELO3C001778, MELO3C001779, MELO3C001780, MELO3C001781, MELO3C001784, MELO3C001786, MELO3C001787, MELO3C001792, MELO3C001795, MELO3C001796, MELO3C001797, MELO3C001799, MELO3C001800, MELO3C001801, MELO3C001803, MELO3C001808, MELO3C001828, MELO3C001833, MELO3C001836, MELO3C001842, MELO3C001846, MELO3C001853,
MELO3C001859, MELO3C001860, MELO3C001869, MELO3C001870, MELO3C001878, MELO3C001884, MELO3C001889, MELO3C001902, MELO3C001906, MELO3C001940, MELO3C001975, MELO3C002009, MELO3C002018, MELO3C002033, MELO3C002054, MELO3C002055, MELO3C002060, MELO3C002080, MELO3C002091, MELO3C002098, MELO3C002120, MELO3C002133, MELO3C002141, MELO3C002150, MELO3C002160,
MELO3C002165, MELO3C002181, MELO3C002199, MELO3C002206, MELO3C002226, MELO3C002234, MELO3C002236, MELO3C002245, MELO3C002250, MELO3C002253, MELO3C002271, MELO3C002320, MELO3C002322, MELO3C002332, MELO3C002333, MELO3C002341, MELO3C002344, MELO3C002353, MELO3C002359, MELO3C002371, MELO3C002374, MELO3C002397, MELO3C002399, MELO3C002403, MELO3C002406,
MELO3C002418, MELO3C002444, MELO3C002445, MELO3C002447, MELO3C002448, MELO3C002449, MELO3C002468, MELO3C002475, MELO3C002479, MELO3C002483, MELO3C002515, MELO3C002522, MELO3C002544, MELO3C002554, MELO3C002571, MELO3C002578, MELO3C002601, MELO3C002603, MELO3C002610, MELO3C002619, MELO3C002623, MELO3C002625, MELO3C002633, MELO3C002635, MELO3C002660,
MELO3C002661, MELO3C002671, MELO3C002695, MELO3C002699, MELO3C002703, MELO3C002711, MELO3C002718, MELO3C002726, MELO3C002734, MELO3C002737, MELO3C002739, MELO3C002758, MELO3C002782, MELO3C002785, MELO3C002817, MELO3C002827, MELO3C002831, MELO3C002834, MELO3C002862, MELO3C002869, MELO3C002875, MELO3C002877, MELO3C002902, MELO3C002917, MELO3C002932,
MELO3C002938, MELO3C002968, MELO3C002973, MELO3C003003, MELO3C003006, MELO3C003008, MELO3C003009, MELO3C003021, MELO3C003022, MELO3C003026, MELO3C003027, MELO3C003036, MELO3C003039, MELO3C003040, MELO3C003045, MELO3C003054, MELO3C003055, MELO3C003056, MELO3C003062, MELO3C003068, MELO3C003085, MELO3C003091, MELO3C003092, MELO3C003097, MELO3C003099,
MELO3C003108, MELO3C003116, MELO3C003118, MELO3C003125, MELO3C003129, MELO3C003131, MELO3C003139, MELO3C003141, MELO3C003153, MELO3C003161, MELO3C003163, MELO3C003166, MELO3C003167, MELO3C003168, MELO3C003172, MELO3C003177, MELO3C003181, MELO3C003184, MELO3C003192, MELO3C003202, MELO3C003212, MELO3C003214, MELO3C003254, MELO3C003255, MELO3C003256,
MELO3C003276, MELO3C003277, MELO3C003300, MELO3C003303, MELO3C003310, MELO3C003313, MELO3C003316, MELO3C003321, MELO3C003333, MELO3C003337, MELO3C003341, MELO3C003344, MELO3C003368, MELO3C003373, MELO3C003404, MELO3C003412, MELO3C003415, MELO3C003422, MELO3C003425, MELO3C003430, MELO3C003431, MELO3C003447, MELO3C003458, MELO3C003461, MELO3C003488,
MELO3C003495, MELO3C003496, MELO3C003498, MELO3C003500, MELO3C003505, MELO3C003520, MELO3C003521, MELO3C003526, MELO3C003544, MELO3C003548, MELO3C003555, MELO3C003565, MELO3C003566, MELO3C003575, MELO3C003577, MELO3C003583, MELO3C003600, MELO3C003613, MELO3C003626, MELO3C003632, MELO3C003651, MELO3C003652, MELO3C003660, MELO3C003669, MELO3C003677,
MELO3C003717, MELO3C003727, MELO3C003731, MELO3C003734, MELO3C003743, MELO3C003764, MELO3C003765, MELO3C003775, MELO3C003777, MELO3C003779, MELO3C003780, MELO3C003789, MELO3C003794, MELO3C003806, MELO3C003815, MELO3C003818, MELO3C003821, MELO3C003829, MELO3C003852, MELO3C003869, MELO3C003870, MELO3C003882, MELO3C003885, MELO3C003888, MELO3C003898,
MELO3C003911, MELO3C003914, MELO3C003915, MELO3C003920, MELO3C003937, MELO3C003938, MELO3C003946, MELO3C003948, MELO3C003964, MELO3C003968, MELO3C003983, MELO3C003984, MELO3C004010, MELO3C004027, MELO3C004031, MELO3C004034, MELO3C004035, MELO3C004036, MELO3C004037, MELO3C004050, MELO3C004051, MELO3C004064, MELO3C004066, MELO3C004083, MELO3C004087,
MELO3C004094, MELO3C004112, MELO3C004113, MELO3C004116, MELO3C004130, MELO3C004140, MELO3C004147, MELO3C004150, MELO3C004165, MELO3C004175, MELO3C004195, MELO3C004197, MELO3C004199, MELO3C004215, MELO3C004251, MELO3C004263, MELO3C004273, MELO3C004298, MELO3C004343, MELO3C004354, MELO3C004360, MELO3C004363, MELO3C004366, MELO3C004373, MELO3C004378,
MELO3C004387, MELO3C004394, MELO3C004402, MELO3C004418, MELO3C004422, MELO3C004423, MELO3C004440, MELO3C004444, MELO3C004448, MELO3C004454, MELO3C004460, MELO3C004475, MELO3C004480, MELO3C004481, MELO3C004483, MELO3C004505, MELO3C004517, MELO3C004524, MELO3C004527, MELO3C004528, MELO3C004542, MELO3C004549, MELO3C004558, MELO3C004564, MELO3C004566,
MELO3C004570, MELO3C004579, MELO3C004583, MELO3C004590, MELO3C004591, MELO3C004600, MELO3C004601, MELO3C004621, MELO3C004622, MELO3C004624, MELO3C004634, MELO3C004642, MELO3C004648, MELO3C004651, MELO3C004691, MELO3C004695, MELO3C004696, MELO3C004697, MELO3C004698, MELO3C004701, MELO3C004706, MELO3C004731, MELO3C004751, MELO3C004755, MELO3C004760,
MELO3C004781, MELO3C004791, MELO3C004794, MELO3C004797, MELO3C004800, MELO3C004801, MELO3C004818, MELO3C004834, MELO3C004836, MELO3C004844, MELO3C004851, MELO3C004852, MELO3C004858, MELO3C004863, MELO3C004873, MELO3C004881, MELO3C004892, MELO3C004894, MELO3C004904, MELO3C004907, MELO3C004912, MELO3C004918, MELO3C004929, MELO3C004935, MELO3C004936,
MELO3C004938, MELO3C004944, MELO3C004951, MELO3C004972, MELO3C004977, MELO3C005038, MELO3C005042, MELO3C005049, MELO3C005064, MELO3C005067, MELO3C005078, MELO3C005090, MELO3C005094, MELO3C005098, MELO3C005099, MELO3C005105, MELO3C005111, MELO3C005113, MELO3C005126, MELO3C005128, MELO3C005138, MELO3C005140, MELO3C005150, MELO3C005155, MELO3C005156,
MELO3C005174, MELO3C005202, MELO3C005227, MELO3C005252, MELO3C005261, MELO3C005263, MELO3C005264, MELO3C005277, MELO3C005282, MELO3C005283, MELO3C005290, MELO3C005300, MELO3C005301, MELO3C005302, MELO3C005307, MELO3C005312, MELO3C005317, MELO3C005319, MELO3C005320, MELO3C005323, MELO3C005330, MELO3C005341, MELO3C005345, MELO3C005349, MELO3C005368,
MELO3C005392, MELO3C005402, MELO3C005404, MELO3C005405, MELO3C005407, MELO3C005408, MELO3C005411, MELO3C005432, MELO3C005439, MELO3C005455, MELO3C005464, MELO3C005474, MELO3C005485, MELO3C005486, MELO3C005487, MELO3C005491, MELO3C005494, MELO3C005502, MELO3C005514, MELO3C005529, MELO3C005552, MELO3C005555, MELO3C005559, MELO3C005566, MELO3C005573,
MELO3C005587, MELO3C005627, MELO3C005654, MELO3C005659, MELO3C005665, MELO3C005671, MELO3C005683, MELO3C005692, MELO3C005697, MELO3C005701, MELO3C005706, MELO3C005718, MELO3C005720, MELO3C005727, MELO3C005740, MELO3C005751, MELO3C005761, MELO3C005771, MELO3C005773, MELO3C005777, MELO3C005781, MELO3C005792, MELO3C005794, MELO3C005796, MELO3C005811,
MELO3C005818, MELO3C005830, MELO3C005834, MELO3C005843, MELO3C005876, MELO3C005879, MELO3C005881, MELO3C005882, MELO3C005889, MELO3C005894, MELO3C005902, MELO3C005910, MELO3C005919, MELO3C005920, MELO3C005921, MELO3C005930, MELO3C005948, MELO3C005961, MELO3C005964, MELO3C005965, MELO3C005971, MELO3C005977, MELO3C005990, MELO3C005991, MELO3C005997,
MELO3C006008, MELO3C006009, MELO3C006017, MELO3C006020, MELO3C006024, MELO3C006025, MELO3C006036, MELO3C006040, MELO3C006041, MELO3C006059, MELO3C006061, MELO3C006064, MELO3C006068, MELO3C006077, MELO3C006078, MELO3C006095, MELO3C006097, MELO3C006102, MELO3C006119, MELO3C006129, MELO3C006130, MELO3C006136, MELO3C006144, MELO3C006173, MELO3C006175,
MELO3C006181, MELO3C006185, MELO3C006194, MELO3C006201, MELO3C006206, MELO3C006229, MELO3C006233, MELO3C006234, MELO3C006237, MELO3C006242, MELO3C006247, MELO3C006287, MELO3C006288, MELO3C006301, MELO3C006308, MELO3C006311, MELO3C006331, MELO3C006338, MELO3C006340, MELO3C006346, MELO3C006357, MELO3C006362, MELO3C006363, MELO3C006364, MELO3C006373,
MELO3C006374, MELO3C006381, MELO3C006388, MELO3C006397, MELO3C006399, MELO3C006406, MELO3C006408, MELO3C006421, MELO3C006429, MELO3C006430, MELO3C006435, MELO3C006445, MELO3C006453, MELO3C006459, MELO3C006472, MELO3C006479, MELO3C006483, MELO3C006503, MELO3C006514, MELO3C006516, MELO3C006525, MELO3C006531, MELO3C006544, MELO3C006551, MELO3C006554,
MELO3C006559, MELO3C006568, MELO3C006571, MELO3C006574, MELO3C006588, MELO3C006589, MELO3C006590, MELO3C006599, MELO3C006611, MELO3C006616, MELO3C006619, MELO3C006622, MELO3C006631, MELO3C006635, MELO3C006636, MELO3C006638, MELO3C006649, MELO3C006650, MELO3C006651, MELO3C006652, MELO3C006653, MELO3C006657, MELO3C006663, MELO3C006669, MELO3C006677,
MELO3C006723, MELO3C006728, MELO3C006731, MELO3C006743, MELO3C006745, MELO3C006756, MELO3C006757, MELO3C006758, MELO3C006808, MELO3C006824, MELO3C006829, MELO3C006843, MELO3C006870, MELO3C006879, MELO3C006880, MELO3C006884, MELO3C006889, MELO3C006901, MELO3C006909, MELO3C006911, MELO3C006915, MELO3C006920, MELO3C006926, MELO3C006933, MELO3C006942,
MELO3C006947, MELO3C006961, MELO3C006967, MELO3C006984, MELO3C006987, MELO3C006998, MELO3C006999, MELO3C007004, MELO3C007014, MELO3C007015, MELO3C007016, MELO3C007024, MELO3C007027, MELO3C007028, MELO3C007046, MELO3C007055, MELO3C007056, MELO3C007066, MELO3C007073, MELO3C007105, MELO3C007109, MELO3C007111, MELO3C007121, MELO3C007129, MELO3C007138,
MELO3C007144, MELO3C007145, MELO3C007148, MELO3C007164, MELO3C007173, MELO3C007184, MELO3C007191, MELO3C007259, MELO3C007270, MELO3C007275, MELO3C007278, MELO3C007279, MELO3C007307, MELO3C007313, MELO3C007336, MELO3C007347, MELO3C007368, MELO3C007370, MELO3C007383, MELO3C007384, MELO3C007385, MELO3C007386, MELO3C007416, MELO3C007420, MELO3C007428,
MELO3C007429, MELO3C007430, MELO3C007431, MELO3C007436, MELO3C007462, MELO3C007486, MELO3C007491, MELO3C007492, MELO3C007496, MELO3C007505, MELO3C007518, MELO3C007527, MELO3C007542, MELO3C007543, MELO3C007548, MELO3C007551, MELO3C007558, MELO3C007570, MELO3C007587, MELO3C007594, MELO3C007597, MELO3C007601, MELO3C007611, MELO3C007615, MELO3C007620,
MELO3C007631, MELO3C007633, MELO3C007648, MELO3C007650, MELO3C007652, MELO3C007654, MELO3C007655, MELO3C007658, MELO3C007664, MELO3C007677, MELO3C007678, MELO3C007719, MELO3C007726, MELO3C007730, MELO3C007761, MELO3C007763, MELO3C007765, MELO3C007809, MELO3C007810, MELO3C007811, MELO3C007819, MELO3C007821, MELO3C007823, MELO3C007824, MELO3C007833,
MELO3C007857, MELO3C007858, MELO3C007859, MELO3C007860, MELO3C007877, MELO3C007880, MELO3C007888, MELO3C007889, MELO3C007901, MELO3C007906, MELO3C007914, MELO3C007916, MELO3C007923, MELO3C007924, MELO3C007932, MELO3C007937, MELO3C007941, MELO3C007952, MELO3C007956, MELO3C007957, MELO3C007973, MELO3C007990, MELO3C007992, MELO3C008000, MELO3C008012,
MELO3C008020, MELO3C008033, MELO3C008040, MELO3C008075, MELO3C008089, MELO3C008094, MELO3C008095, MELO3C008111, MELO3C008112, MELO3C008116, MELO3C008133, MELO3C008150, MELO3C008156, MELO3C008160, MELO3C008162, MELO3C008167, MELO3C008168, MELO3C008185, MELO3C008192, MELO3C008223, MELO3C008232, MELO3C008235, MELO3C008237, MELO3C008238, MELO3C008248,
MELO3C008251, MELO3C008254, MELO3C008267, MELO3C008270, MELO3C008271, MELO3C008281, MELO3C008284, MELO3C008286, MELO3C008289, MELO3C008295, MELO3C008297, MELO3C008305, MELO3C008317, MELO3C008319, MELO3C008321, MELO3C008348, MELO3C008362, MELO3C008365, MELO3C008374, MELO3C008375, MELO3C008380, MELO3C008382, MELO3C008383, MELO3C008384, MELO3C008385,
MELO3C008386, MELO3C008387, MELO3C008391, MELO3C008394, MELO3C008395, MELO3C008405, MELO3C008426, MELO3C008430, MELO3C008432, MELO3C008436, MELO3C008441, MELO3C008459, MELO3C008486, MELO3C008501, MELO3C008508, MELO3C008531, MELO3C008540, MELO3C008542, MELO3C008552, MELO3C008566, MELO3C008570, MELO3C008578, MELO3C008579, MELO3C008585, MELO3C008586,
MELO3C008587, MELO3C008588, MELO3C008597, MELO3C008601, MELO3C008602, MELO3C008621, MELO3C008624, MELO3C008625, MELO3C008635, MELO3C008636, MELO3C008645, MELO3C008648, MELO3C008654, MELO3C008659, MELO3C008664, MELO3C008667, MELO3C008669, MELO3C008670, MELO3C008676, MELO3C008689, MELO3C008706, MELO3C008713, MELO3C008719, MELO3C008726, MELO3C008742,
MELO3C008743, MELO3C008769, MELO3C008773, MELO3C008777, MELO3C008781, MELO3C008783, MELO3C008791, MELO3C008796, MELO3C008803, MELO3C008805, MELO3C008810, MELO3C008811, MELO3C008815, MELO3C008817, MELO3C008820, MELO3C008848, MELO3C008857, MELO3C008867, MELO3C008888, MELO3C008890, MELO3C008891, MELO3C008906, MELO3C008907, MELO3C008913, MELO3C008922,
MELO3C008938, MELO3C008947, MELO3C008993, MELO3C009009, MELO3C009018, MELO3C009023, MELO3C009030, MELO3C009038, MELO3C009046, MELO3C009055, MELO3C009060, MELO3C009064, MELO3C009073, MELO3C009085, MELO3C009087, MELO3C009089, MELO3C009121, MELO3C009132, MELO3C009136, MELO3C009137, MELO3C009142, MELO3C009152, MELO3C009167, MELO3C009172, MELO3C009174,
MELO3C009195, MELO3C009211, MELO3C009220, MELO3C009222, MELO3C009225, MELO3C009226, MELO3C009229, MELO3C009231, MELO3C009237, MELO3C009242, MELO3C009246, MELO3C009269, MELO3C009271, MELO3C009273, MELO3C009277, MELO3C009278, MELO3C009293, MELO3C009299, MELO3C009306, MELO3C009311, MELO3C009312, MELO3C009325, MELO3C009337, MELO3C009367, MELO3C009369,
MELO3C009372, MELO3C009373, MELO3C009388, MELO3C009390, MELO3C009392, MELO3C009399, MELO3C009403, MELO3C009405, MELO3C009418, MELO3C009420, MELO3C009434, MELO3C009435, MELO3C009440, MELO3C009441, MELO3C009442, MELO3C009456, MELO3C009460, MELO3C009464, MELO3C009471, MELO3C009477, MELO3C009488, MELO3C009489, MELO3C009491, MELO3C009492, MELO3C009509,
MELO3C009512, MELO3C009515, MELO3C009518, MELO3C009532, MELO3C009535, MELO3C009554, MELO3C009562, MELO3C009567, MELO3C009569, MELO3C009575, MELO3C009584, MELO3C009601, MELO3C009603, MELO3C009608, MELO3C009615, MELO3C009618, MELO3C009631, MELO3C009645, MELO3C009680, MELO3C009689, MELO3C009696, MELO3C009699, MELO3C009701, MELO3C009709, MELO3C009714,
MELO3C009735, MELO3C009737, MELO3C009738, MELO3C009747, MELO3C009748, MELO3C009764, MELO3C009768, MELO3C009778, MELO3C009795, MELO3C009807, MELO3C009808, MELO3C009833, MELO3C009849, MELO3C009872, MELO3C009889, MELO3C009900, MELO3C009910, MELO3C009913, MELO3C009915, MELO3C009917, MELO3C009936, MELO3C009938, MELO3C009939, MELO3C009946, MELO3C009958,
MELO3C009959, MELO3C009963, MELO3C009970, MELO3C009982, MELO3C010023, MELO3C010024, MELO3C010049, MELO3C010050, MELO3C010065, MELO3C010074, MELO3C010087, MELO3C010089, MELO3C010126, MELO3C010155, MELO3C010172, MELO3C010179, MELO3C010198, MELO3C010201, MELO3C010212, MELO3C010247, MELO3C010249, MELO3C010250, MELO3C010256, MELO3C010259, MELO3C010260,
MELO3C010266, MELO3C010278, MELO3C010296, MELO3C010324, MELO3C010328, MELO3C010347, MELO3C010367, MELO3C010380, MELO3C010382, MELO3C010388, MELO3C010391, MELO3C010400, MELO3C010407, MELO3C010412, MELO3C010433, MELO3C010443, MELO3C010451, MELO3C010455, MELO3C010481, MELO3C010484, MELO3C010487, MELO3C010503, MELO3C010517, MELO3C010522, MELO3C010528,
MELO3C010548, MELO3C010550, MELO3C010556, MELO3C010559, MELO3C010563, MELO3C010573, MELO3C010576, MELO3C010577, MELO3C010578, MELO3C010581, MELO3C010586, MELO3C010590, MELO3C010612, MELO3C010613, MELO3C010616, MELO3C010623, MELO3C010630, MELO3C010632, MELO3C010633, MELO3C010637, MELO3C010644, MELO3C010650, MELO3C010651, MELO3C010656, MELO3C010657,
MELO3C010658, MELO3C010682, MELO3C010687, MELO3C010688, MELO3C010689, MELO3C010713, MELO3C010717, MELO3C010718, MELO3C010725, MELO3C010740, MELO3C010741, MELO3C010760, MELO3C010781, MELO3C010786, MELO3C010791, MELO3C010807, MELO3C010813, MELO3C010819, MELO3C010831, MELO3C010862, MELO3C010873, MELO3C010884, MELO3C010891, MELO3C010893, MELO3C010903,
MELO3C010906, MELO3C010908, MELO3C010914, MELO3C010921, MELO3C010925, MELO3C010929, MELO3C010948, MELO3C010953, MELO3C010957, MELO3C010961, MELO3C010963, MELO3C010964, MELO3C010970, MELO3C010971, MELO3C010976, MELO3C010979, MELO3C010999, MELO3C011004, MELO3C011033, MELO3C011038, MELO3C011045, MELO3C011048, MELO3C011050, MELO3C011053, MELO3C011058,
MELO3C011071, MELO3C011078, MELO3C011083, MELO3C011085, MELO3C011088, MELO3C011092, MELO3C011096, MELO3C011098, MELO3C011100, MELO3C011101, MELO3C011102, MELO3C011104, MELO3C011109, MELO3C011111, MELO3C011112, MELO3C011115, MELO3C011120, MELO3C011130, MELO3C011132, MELO3C011133, MELO3C011140, MELO3C011158, MELO3C011174, MELO3C011175, MELO3C011202,
MELO3C011219, MELO3C011233, MELO3C011238, MELO3C011249, MELO3C011265, MELO3C011269, MELO3C011274, MELO3C011279, MELO3C011288, MELO3C011290, MELO3C011303, MELO3C011322, MELO3C011327, MELO3C011346, MELO3C011357, MELO3C011361, MELO3C011364, MELO3C011366, MELO3C011368, MELO3C011374, MELO3C011390, MELO3C011394, MELO3C011396, MELO3C011397, MELO3C011398,
MELO3C011399, MELO3C011401, MELO3C011403, MELO3C011406, MELO3C011415, MELO3C011425, MELO3C011427, MELO3C011429, MELO3C011430, MELO3C011432, MELO3C011441, MELO3C011442, MELO3C011445, MELO3C011453, MELO3C011465, MELO3C011466, MELO3C011497, MELO3C011500, MELO3C011501, MELO3C011517, MELO3C011523, MELO3C011525, MELO3C011538, MELO3C011539, MELO3C011543,
MELO3C011560, MELO3C011579, MELO3C011583, MELO3C011584, MELO3C011591, MELO3C011592, MELO3C011596, MELO3C011613, MELO3C011656, MELO3C011661, MELO3C011663, MELO3C011670, MELO3C011672, MELO3C011680, MELO3C011682, MELO3C011694, MELO3C011700, MELO3C011701, MELO3C011730, MELO3C011736, MELO3C011742, MELO3C011743, MELO3C011748, MELO3C011760, MELO3C011762,
MELO3C011790, MELO3C011792, MELO3C011807, MELO3C011819, MELO3C011822, MELO3C011835, MELO3C011842, MELO3C011854, MELO3C011855, MELO3C011866, MELO3C011873, MELO3C011885, MELO3C011889, MELO3C011899, MELO3C011902, MELO3C011921, MELO3C011922, MELO3C011932, MELO3C011958, MELO3C011962, MELO3C011964, MELO3C011968, MELO3C011976, MELO3C011980, MELO3C011984,
MELO3C012000, MELO3C012013, MELO3C012021, MELO3C012035, MELO3C012044, MELO3C012048, MELO3C012067, MELO3C012078, MELO3C012083, MELO3C012099, MELO3C012101, MELO3C012130, MELO3C012156, MELO3C012162, MELO3C012191, MELO3C012206, MELO3C012227, MELO3C012236, MELO3C012252, MELO3C012253, MELO3C012255, MELO3C012262, MELO3C012265, MELO3C012273, MELO3C012277,
MELO3C012278, MELO3C012287, MELO3C012293, MELO3C012299, MELO3C012302, MELO3C012313, MELO3C012314, MELO3C012324, MELO3C012325, MELO3C012336, MELO3C012342, MELO3C012357, MELO3C012369, MELO3C012377, MELO3C012380, MELO3C012385, MELO3C012387, MELO3C012404, MELO3C012405, MELO3C012411, MELO3C012412, MELO3C012417, MELO3C012418, MELO3C012419, MELO3C012421,
MELO3C012426, MELO3C012429, MELO3C012436, MELO3C012441, MELO3C012452, MELO3C012471, MELO3C012479, MELO3C012484, MELO3C012491, MELO3C012503, MELO3C012510, MELO3C012532, MELO3C012544, MELO3C012572, MELO3C012604, MELO3C012616, MELO3C012622, MELO3C012649, MELO3C012651, MELO3C012659, MELO3C012663, MELO3C012669, MELO3C012673, MELO3C012682, MELO3C012687
